Biotin biosynthesis in Saccharomyces cerevisiae x Saccharomyces kudriavzevii VIN7

Class: Cofactor biosynthesis. Proteins placed by automatic annotation (unreviewed entries).

Other members. Genes: VIN7_2052 (H0GH12), VIN7_4288 (H0GMX0), VIN7_4289 (H0GMX1), VIN7_7417 (H0GVH2), VIN7_9710 (H0H0K8), VIN7_9711 (H0H0K9), VIN7_8203 (H0H2W3), VIN7_8209 (H0H2X0)
